A KEGG organism pathway
Organism: Thioclava litoralis (Prokaryotes > Bacteria > Alphaproteobacteria > Thioclava)
Projected from a reference pathway through KEGG orthologs, so not all of it need apply to this organism.
Only part of this genome's gene assignments is listed here.

[Genes]
motA (RPE78_08135): chemotaxis protein MotA [K02556]
RPE78_07530: methyl-accepting chemotaxis protein [K03406]
RPE78_11595: methyl-accepting chemotaxis protein [K03406]

Name of this pathway: Bacterial chemotaxis - Thioclava litoralis
KEGG pathway tlb02030
Class: Cellular Processes > Cell motility
